Organism: Muricoccus nepalensis. Proteins placed by automatic annotation (unreviewed entries).

Sub-pathway: L-cysteine from L-serine
Step 1 of 2: serine O-acetyltransferase (EC 2.3.1.30). Genes: cysE (EAH89_06585, A0A502GBZ8)
  L-serine + acetyl-CoA = O-acetyl-L-serine + CoA [RHEA:24560]
Step 2 of 2: cysteine synthase (EC 2.5.1.47). Genes: cysK (EAH89_00755, A0A502GFP3)
  O-acetyl-L-serine + hydrogen sulfide = L-cysteine + acetate [RHEA:14829]

Pathway: L-cysteine biosynthesis (amino-acid biosynthesis) in Muricoccus nepalensis.
